Phosphatidylglycerol biosynthesis in Lentilactobacillus farraginis DSM 18382 = JCM 14108

Class: Phospholipid metabolism. Proteins placed by automatic annotation (unreviewed entries).

Sub-pathway: phosphatidylglycerol from CDP-diacylglycerol
Step 1 of 2: CDP-diacylglycerol--glycerol-3-phosphate 1-phosphatidyltransferase (EC 2.7.8.5). Genes: FD41_GL002247 (A0A0R1VWH2)
  a CDP-1,2-diacyl-sn-glycerol + sn-glycerol 3-phosphate = a 1,2-diacyl-sn-glycero-3-phospho-(1'-sn-glycero-3'-phosphate) + CMP + H(+) [RHEA:12593]
